augustus_masked-scaffold03392-abinit-gene-0.2 targets (part 2 of 2)
Castanea mollissima, PlantRegMap

Genes with the motif in their promoter, continued:
g78040, g78050, g78064, g7812, g7816, g78167, g78265, g78286, g78287, g78298, g78338, g78366, g78367, g78396, g78415, g78422, g78429, g78473, g78535, g78563, g7858, g78617, g78643, g78825, g78844,
g78845, g78849, g78882, g78925, g78988, g79029, g7907, g79076, g79077, g79102, g79114, g79124, g79146, g79151, g79168, g79176, g79182, g79183, g79187, g79218, g79223, g79248, g79255, g79263, g79269,
g79276, g79288, g79306, g79339, g79354, g79355, g79391, g79425, g79482, g7951, g79520, g79522, g79555, g79581, g79592, g79612, g79643, g79650, g79661, g79664, g797, g79707, g7975, g79774, g79777,
g79788, g79793, g79860, g79866, g79878, g79892, g80004, g80045, g80049, g80061, g80110, g80122, g80128, g80157, g8016, g80160, g80165, g80166, g80185, g80200, g80224, g80232, g80258, g80264, g80313,
g80321, g8112, g8194, g8220, g8295, g8359, g8371, g8378, g8446, g8539, g8675, g879, g8793, g8842, g8870, g8962, g9002, g9066, g9110, g9128, g9174, g9180, g9291, g9295, g9413,
g9421, g9567, g9670, g9765, g9817, g983, g9872, g9880, g9895, g9915, g9961, maker-scaffold00002-augustus-gene-0.39, maker-scaffold00005-augustus-gene-0.27, maker-scaffold00032-augustus-gene-1.45, maker-scaffold00036-augustus-gene-1.33, maker-scaffold00050-snap-gene-1.60, maker-scaffold00050-snap-gene-1.61, maker-scaffold00054-augustus-gene-1.45, maker-scaffold00055-augustus-gene-1.38, maker-scaffold00072-snap-gene-0.23, maker-scaffold00075-snap-gene-1.29, maker-scaffold00077-snap-gene-1.32, maker-scaffold00105-augustus-gene-0.36, maker-scaffold00123-augustus-gene-1.36, maker-scaffold00130-snap-gene-1.30,
maker-scaffold00131-snap-gene-0.50, maker-scaffold00133-augustus-gene-1.20, maker-scaffold00135-augustus-gene-0.37, maker-scaffold00136-augustus-gene-1.30, maker-scaffold00138-snap-gene-0.45, maker-scaffold00156-snap-gene-0.33, maker-scaffold00158-augustus-gene-0.43, maker-scaffold00192-augustus-gene-0.24, maker-scaffold00197-snap-gene-1.26, maker-scaffold00202-augustus-gene-1.17, maker-scaffold00203-augustus-gene-0.43, maker-scaffold00219-snap-gene-1.15, maker-scaffold00221-snap-gene-0.32, maker-scaffold00222-snap-gene-0.58, maker-scaffold00235-augustus-gene-0.29, maker-scaffold00263-augustus-gene-0.31, maker-scaffold00299-snap-gene-0.37, maker-scaffold00300-augustus-gene-0.24, maker-scaffold00301-augustus-gene-0.41, maker-scaffold00305-snap-gene-0.41, maker-scaffold00314-snap-gene-0.36, maker-scaffold00317-snap-gene-0.51, maker-scaffold00320-augustus-gene-0.37, maker-scaffold00331-snap-gene-0.24, maker-scaffold00362-augustus-gene-0.32,
maker-scaffold00372-augustus-gene-0.38, maker-scaffold00372-augustus-gene-1.14, maker-scaffold00400-snap-gene-0.50, maker-scaffold00406-snap-gene-0.46, maker-scaffold00451-augustus-gene-0.28, maker-scaffold00469-snap-gene-0.39, maker-scaffold00469-snap-gene-0.43, maker-scaffold00491-snap-gene-1.13, maker-scaffold00505-augustus-gene-0.43, maker-scaffold00507-augustus-gene-0.42, maker-scaffold00511-augustus-gene-0.42, maker-scaffold00519-augustus-gene-0.39, maker-scaffold00545-snap-gene-1.19, maker-scaffold00568-snap-gene-0.19, maker-scaffold00574-augustus-gene-0.32, maker-scaffold00590-snap-gene-0.40, maker-scaffold00591-snap-gene-0.60, maker-scaffold00592-augustus-gene-1.9, maker-scaffold00592-snap-gene-0.55, maker-scaffold00621-snap-gene-0.39, maker-scaffold00640-augustus-gene-0.46, maker-scaffold00683-snap-gene-0.41, maker-scaffold00695-augustus-gene-0.32, maker-scaffold00713-augustus-gene-0.42, maker-scaffold00721-snap-gene-0.26,
maker-scaffold00727-snap-gene-0.48, maker-scaffold00745-augustus-gene-0.38, maker-scaffold00761-augustus-gene-0.50, maker-scaffold00772-augustus-gene-0.58, maker-scaffold00820-snap-gene-0.47, maker-scaffold00832-snap-gene-0.68, maker-scaffold00854-augustus-gene-0.40, maker-scaffold00904-snap-gene-0.39, maker-scaffold00937-snap-gene-0.34, maker-scaffold00961-snap-gene-0.29, maker-scaffold00972-augustus-gene-0.34, maker-scaffold01007-snap-gene-0.40, maker-scaffold01024-augustus-gene-0.33, maker-scaffold01024-snap-gene-0.36, maker-scaffold01047-augustus-gene-0.44, maker-scaffold01049-snap-gene-0.47, maker-scaffold01058-snap-gene-0.42, maker-scaffold01074-snap-gene-0.36, maker-scaffold01089-augustus-gene-0.38, maker-scaffold01093-snap-gene-0.32, maker-scaffold01097-augustus-gene-0.30, maker-scaffold01098-augustus-gene-0.32, maker-scaffold01126-snap-gene-0.35, maker-scaffold01147-augustus-gene-0.29, maker-scaffold01147-snap-gene-0.31,
maker-scaffold01160-augustus-gene-0.43, maker-scaffold01162-snap-gene-0.30, maker-scaffold01165-snap-gene-0.34, maker-scaffold01180-snap-gene-0.40, maker-scaffold01186-snap-gene-0.47, maker-scaffold01206-snap-gene-0.26, maker-scaffold01211-snap-gene-0.35, maker-scaffold01247-snap-gene-0.40, maker-scaffold01257-augustus-gene-0.27, maker-scaffold01279-augustus-gene-0.35, maker-scaffold01294-snap-gene-0.32, maker-scaffold01302-augustus-gene-0.35, maker-scaffold01311-snap-gene-0.30, maker-scaffold01372-augustus-gene-0.33, maker-scaffold01385-snap-gene-0.34, maker-scaffold01395-snap-gene-0.40, maker-scaffold01397-augustus-gene-0.40, maker-scaffold01404-snap-gene-0.47, maker-scaffold01409-augustus-gene-0.41, maker-scaffold01410-augustus-gene-0.37, maker-scaffold01418-augustus-gene-0.31, maker-scaffold01447-augustus-gene-0.27, maker-scaffold01455-snap-gene-0.45, maker-scaffold01488-augustus-gene-0.36, maker-scaffold01496-augustus-gene-0.31,
maker-scaffold01527-augustus-gene-0.27, maker-scaffold01554-snap-gene-0.88, maker-scaffold01565-snap-gene-0.35, maker-scaffold01606-augustus-gene-0.26, maker-scaffold01622-augustus-gene-0.28, maker-scaffold01627-snap-gene-0.42, maker-scaffold01637-augustus-gene-0.33, maker-scaffold01647-snap-gene-0.21, maker-scaffold01736-augustus-gene-0.15, maker-scaffold01768-snap-gene-0.39, maker-scaffold01795-snap-gene-0.38, maker-scaffold01814-snap-gene-0.34, maker-scaffold01814-snap-gene-0.35, maker-scaffold01924-snap-gene-0.33, maker-scaffold01945-augustus-gene-0.30, maker-scaffold01963-snap-gene-0.31, maker-scaffold01965-snap-gene-0.31, maker-scaffold01966-snap-gene-0.34, maker-scaffold01970-augustus-gene-0.35, maker-scaffold01976-snap-gene-0.35, maker-scaffold01981-snap-gene-0.27, maker-scaffold02029-augustus-gene-0.26, maker-scaffold02052-snap-gene-0.27, maker-scaffold02059-augustus-gene-0.36, maker-scaffold02060-augustus-gene-0.35,
maker-scaffold02069-augustus-gene-0.14, maker-scaffold02089-augustus-gene-0.40, maker-scaffold02099-augustus-gene-0.27, maker-scaffold02133-augustus-gene-0.29, maker-scaffold02135-augustus-gene-0.28, maker-scaffold02155-snap-gene-0.36, maker-scaffold02180-augustus-gene-0.15, maker-scaffold02222-augustus-gene-0.15, maker-scaffold02243-augustus-gene-0.31, maker-scaffold02250-augustus-gene-0.20, maker-scaffold02258-augustus-gene-0.31, maker-scaffold02309-snap-gene-0.24, maker-scaffold02318-snap-gene-0.14, maker-scaffold02332-snap-gene-0.37, maker-scaffold02387-augustus-gene-0.34, maker-scaffold02393-snap-gene-0.27, maker-scaffold02397-snap-gene-0.29, maker-scaffold02431-snap-gene-0.27, maker-scaffold02451-snap-gene-0.32, maker-scaffold02474-augustus-gene-0.30, maker-scaffold02496-snap-gene-0.29, maker-scaffold02531-augustus-gene-0.21, maker-scaffold02535-snap-gene-0.25, maker-scaffold02546-augustus-gene-0.22, maker-scaffold02558-augustus-gene-0.24,
maker-scaffold02583-augustus-gene-0.29, maker-scaffold02583-augustus-gene-0.30, maker-scaffold02644-augustus-gene-0.35, maker-scaffold02676-augustus-gene-0.32, maker-scaffold02773-snap-gene-0.34, maker-scaffold02794-snap-gene-0.20, maker-scaffold02812-snap-gene-0.36, maker-scaffold02841-snap-gene-0.29, maker-scaffold02940-augustus-gene-0.16, maker-scaffold03007-snap-gene-0.23, maker-scaffold03031-snap-gene-0.22, maker-scaffold03037-augustus-gene-0.29, maker-scaffold03091-augustus-gene-0.21, maker-scaffold03112-augustus-gene-0.12, maker-scaffold03123-snap-gene-0.17, maker-scaffold03136-snap-gene-0.30, maker-scaffold03160-augustus-gene-0.22, maker-scaffold03252-augustus-gene-0.21, maker-scaffold03259-snap-gene-0.44, maker-scaffold03466-snap-gene-0.16, maker-scaffold03500-augustus-gene-0.23, maker-scaffold03532-snap-gene-0.19, maker-scaffold03541-snap-gene-0.19, maker-scaffold03546-snap-gene-0.26, maker-scaffold03564-augustus-gene-0.15,
maker-scaffold03579-snap-gene-0.20, maker-scaffold03583-augustus-gene-0.25, maker-scaffold03586-augustus-gene-0.15, maker-scaffold03654-augustus-gene-0.9, maker-scaffold03669-augustus-gene-0.21, maker-scaffold03709-augustus-gene-0.14, maker-scaffold03734-augustus-gene-0.27, maker-scaffold03755-augustus-gene-0.18, maker-scaffold03772-snap-gene-0.17, maker-scaffold03805-augustus-gene-0.19, maker-scaffold03806-augustus-gene-0.22, maker-scaffold03827-augustus-gene-0.19, maker-scaffold03834-snap-gene-0.16, maker-scaffold03849-augustus-gene-0.20, maker-scaffold03924-snap-gene-0.31, maker-scaffold03926-snap-gene-0.28, maker-scaffold03936-augustus-gene-0.15, maker-scaffold04020-augustus-gene-0.25, maker-scaffold04077-snap-gene-0.6, maker-scaffold04100-augustus-gene-0.17, maker-scaffold04142-snap-gene-0.16, maker-scaffold04145-snap-gene-0.9, maker-scaffold04205-augustus-gene-0.14, maker-scaffold04209-augustus-gene-0.16, maker-scaffold04368-snap-gene-0.24,
maker-scaffold04373-augustus-gene-0.14, maker-scaffold04388-snap-gene-0.19, maker-scaffold04410-snap-gene-0.23, maker-scaffold04441-snap-gene-0.18, maker-scaffold04508-augustus-gene-0.9, maker-scaffold04526-augustus-gene-0.19, maker-scaffold04540-snap-gene-0.13, maker-scaffold04545-augustus-gene-0.17, maker-scaffold04599-augustus-gene-0.12, maker-scaffold04604-augustus-gene-0.20, maker-scaffold04609-snap-gene-0.29, maker-scaffold04620-augustus-gene-0.16, maker-scaffold04636-snap-gene-0.18, maker-scaffold04676-augustus-gene-0.13, maker-scaffold04694-snap-gene-0.25, maker-scaffold04724-snap-gene-0.19, maker-scaffold04829-snap-gene-0.16, maker-scaffold04840-snap-gene-0.13, maker-scaffold04858-snap-gene-0.9, maker-scaffold04902-snap-gene-0.18, maker-scaffold04909-snap-gene-0.33, maker-scaffold04952-augustus-gene-0.20, maker-scaffold05033-augustus-gene-0.14, maker-scaffold05080-snap-gene-0.14, maker-scaffold05138-snap-gene-0.13,
maker-scaffold05224-snap-gene-0.18, maker-scaffold05305-snap-gene-0.19, maker-scaffold05324-snap-gene-0.15, maker-scaffold05332-augustus-gene-0.14, maker-scaffold05342-augustus-gene-0.14, maker-scaffold05349-snap-gene-0.30, maker-scaffold05359-augustus-gene-0.19, maker-scaffold05404-augustus-gene-0.19, maker-scaffold05437-snap-gene-0.15, maker-scaffold05458-augustus-gene-0.14, maker-scaffold05484-snap-gene-0.20, maker-scaffold05608-augustus-gene-0.16, maker-scaffold05702-snap-gene-0.17, maker-scaffold05721-augustus-gene-0.23, maker-scaffold05738-snap-gene-0.12, maker-scaffold05982-snap-gene-0.22, maker-scaffold06100-snap-gene-0.16, maker-scaffold06134-snap-gene-0.27, maker-scaffold06168-augustus-gene-0.19, maker-scaffold06182-augustus-gene-0.6, maker-scaffold06297-augustus-gene-0.7, maker-scaffold06455-snap-gene-0.17, maker-scaffold06550-augustus-gene-0.13, maker-scaffold06671-augustus-gene-0.14, maker-scaffold06686-augustus-gene-0.15,
maker-scaffold06835-snap-gene-0.19, maker-scaffold06900-augustus-gene-0.12, maker-scaffold06928-augustus-gene-0.20, maker-scaffold06949-augustus-gene-0.10, maker-scaffold07040-augustus-gene-0.11, maker-scaffold07113-snap-gene-0.15, maker-scaffold07146-snap-gene-0.14, maker-scaffold07172-snap-gene-0.11, maker-scaffold07219-augustus-gene-0.9, maker-scaffold07251-augustus-gene-0.9, maker-scaffold07286-snap-gene-0.7, maker-scaffold07302-snap-gene-0.12, maker-scaffold07351-snap-gene-0.18, maker-scaffold07572-snap-gene-0.17, maker-scaffold07582-augustus-gene-0.11, maker-scaffold07616-snap-gene-0.19, maker-scaffold07642-augustus-gene-0.8, maker-scaffold07830-snap-gene-0.15, maker-scaffold07897-snap-gene-0.9, maker-scaffold07949-snap-gene-0.12, maker-scaffold07968-snap-gene-0.11, maker-scaffold08083-snap-gene-0.5, maker-scaffold08115-snap-gene-0.17, maker-scaffold08220-augustus-gene-0.4, maker-scaffold08224-snap-gene-0.16,
maker-scaffold08404-snap-gene-0.14, maker-scaffold08515-augustus-gene-0.4, maker-scaffold08624-snap-gene-0.14, maker-scaffold08654-snap-gene-0.8, maker-scaffold08751-snap-gene-0.6, maker-scaffold09036-augustus-gene-0.7, maker-scaffold09094-snap-gene-0.14, maker-scaffold09100-snap-gene-0.11, maker-scaffold09335-augustus-gene-0.8, maker-scaffold09423-snap-gene-0.9, maker-scaffold09450-augustus-gene-0.11, maker-scaffold09515-snap-gene-0.12, maker-scaffold09571-snap-gene-0.8, maker-scaffold09572-augustus-gene-0.11, maker-scaffold09613-snap-gene-0.7, maker-scaffold09633-augustus-gene-0.11, maker-scaffold09824-snap-gene-0.5, maker-scaffold10008-snap-gene-0.9, maker-scaffold10038-augustus-gene-0.10, maker-scaffold10045-snap-gene-0.12, maker-scaffold10102-snap-gene-0.9, maker-scaffold10229-snap-gene-0.9, maker-scaffold10244-snap-gene-0.13, maker-scaffold10348-snap-gene-0.10, maker-scaffold10362-augustus-gene-0.3,
maker-scaffold10456-augustus-gene-0.12, maker-scaffold10633-augustus-gene-0.4, maker-scaffold10809-augustus-gene-0.6, maker-scaffold11006-snap-gene-0.10, maker-scaffold11170-snap-gene-0.9, maker-scaffold11291-snap-gene-0.13, maker-scaffold11467-snap-gene-0.4, maker-scaffold11527-augustus-gene-0.6, maker-scaffold11605-snap-gene-0.13, maker-scaffold11638-snap-gene-0.5, maker-scaffold11781-snap-gene-0.10, maker-scaffold11883-augustus-gene-0.10, maker-scaffold11910-augustus-gene-0.12, maker-scaffold11945-snap-gene-0.8, maker-scaffold12226-augustus-gene-0.8, maker-scaffold12242-snap-gene-0.7, maker-scaffold12536-snap-gene-0.14, maker-scaffold13112-augustus-gene-0.3, maker-scaffold13322-augustus-gene-0.2, maker-scaffold13730-augustus-gene-0.3, maker-scaffold13828-augustus-gene-0.7, maker-scaffold14140-augustus-gene-0.5, maker-scaffold14214-snap-gene-0.4, maker-scaffold14432-snap-gene-0.9, maker-scaffold14619-snap-gene-0.8,
maker-scaffold15315-snap-gene-0.7, maker-scaffold15526-augustus-gene-0.5, maker-scaffold15608-snap-gene-0.8, maker-scaffold15698-snap-gene-0.0, maker-scaffold15796-augustus-gene-0.3, maker-scaffold15950-snap-gene-0.6, maker-scaffold16197-augustus-gene-0.4, maker-scaffold16433-snap-gene-0.4, maker-scaffold17120-snap-gene-0.4, maker-scaffold17403-snap-gene-0.6, maker-scaffold18037-snap-gene-0.3, maker-scaffold18100-snap-gene-0.6, maker-scaffold18334-snap-gene-0.5, maker-scaffold18450-augustus-gene-0.5, maker-scaffold18994-augustus-gene-0.2, maker-scaffold19179-snap-gene-0.5, maker-scaffold19506-augustus-gene-0.6, maker-scaffold19661-augustus-gene-0.5, maker-scaffold20165-snap-gene-0.4, maker-scaffold20750-snap-gene-0.4, maker-scaffold20796-augustus-gene-0.3, maker-scaffold20830-augustus-gene-0.2, maker-scaffold20895-snap-gene-0.4, maker-scaffold20972-snap-gene-0.11, maker-scaffold21315-augustus-gene-0.1,
maker-scaffold22537-snap-gene-0.5, maker-scaffold22996-augustus-gene-0.4, maker-scaffold23268-snap-gene-0.6, maker-scaffold23384-augustus-gene-0.3, maker-scaffold24099-snap-gene-0.4, maker-scaffold24161-augustus-gene-0.4, maker-scaffold24815-snap-gene-0.4, maker-scaffold25410-augustus-gene-0.3, maker-scaffold26478-snap-gene-0.9, maker-scaffold27840-snap-gene-0.3, maker-scaffold28034-augustus-gene-0.2, maker-scaffold28812-snap-gene-0.1, maker-scaffold28923-augustus-gene-0.5, maker-scaffold29682-snap-gene-0.2, maker-scaffold30581-augustus-gene-0.4, maker-scaffold30699-augustus-gene-0.5, maker-scaffold31102-augustus-gene-0.3, maker-scaffold31395-snap-gene-0.3, maker-scaffold35420-snap-gene-0.1, maker-scaffold35712-snap-gene-0.6, maker-scaffold35776-snap-gene-0.7, maker-scaffold36070-augustus-gene-0.6, maker-scaffold40218-snap-gene-0.4, maker-scaffold40727-augustus-gene-0.2, snap_masked-scaffold00158-abinit-gene-1.23,
snap_masked-scaffold00222-abinit-gene-1.19, snap_masked-scaffold00434-abinit-gene-1.4, snap_masked-scaffold00525-abinit-gene-1.6, snap_masked-scaffold00711-abinit-gene-0.25, snap_masked-scaffold00941-abinit-gene-0.23, snap_masked-scaffold01008-abinit-gene-0.18, snap_masked-scaffold01008-abinit-gene-0.39, snap_masked-scaffold01181-abinit-gene-0.38, snap_masked-scaffold01198-abinit-gene-0.20, snap_masked-scaffold01316-abinit-gene-0.20, snap_masked-scaffold01374-abinit-gene-0.37, snap_masked-scaffold01585-abinit-gene-0.19, snap_masked-scaffold01592-abinit-gene-0.29, snap_masked-scaffold01602-abinit-gene-0.13, snap_masked-scaffold01735-abinit-gene-0.23, snap_masked-scaffold01751-abinit-gene-0.10, snap_masked-scaffold01779-abinit-gene-0.21, snap_masked-scaffold01854-abinit-gene-0.24, snap_masked-scaffold02087-abinit-gene-0.7, snap_masked-scaffold02177-abinit-gene-0.9, snap_masked-scaffold02245-abinit-gene-0.20, snap_masked-scaffold02422-abinit-gene-0.18, snap_masked-scaffold02427-abinit-gene-0.19, snap_masked-scaffold02701-abinit-gene-0.21, snap_masked-scaffold03262-abinit-gene-0.10,
snap_masked-scaffold03390-abinit-gene-0.20, snap_masked-scaffold03660-abinit-gene-0.11, snap_masked-scaffold03892-abinit-gene-0.10, snap_masked-scaffold04617-abinit-gene-0.16, snap_masked-scaffold04630-abinit-gene-0.10, snap_masked-scaffold04659-abinit-gene-0.8, snap_masked-scaffold05032-abinit-gene-0.6, snap_masked-scaffold05270-abinit-gene-0.6, snap_masked-scaffold05725-abinit-gene-0.14, snap_masked-scaffold05775-abinit-gene-0.7, snap_masked-scaffold05840-abinit-gene-0.13, snap_masked-scaffold06140-abinit-gene-0.9, snap_masked-scaffold06349-abinit-gene-0.10, snap_masked-scaffold06753-abinit-gene-0.14, snap_masked-scaffold06885-abinit-gene-0.9, snap_masked-scaffold07118-abinit-gene-0.13, snap_masked-scaffold07236-abinit-gene-0.5, snap_masked-scaffold09034-abinit-gene-0.2, snap_masked-scaffold11237-abinit-gene-0.6, snap_masked-scaffold11291-abinit-gene-0.9, snap_masked-scaffold11611-abinit-gene-0.5, snap_masked-scaffold11763-abinit-gene-0.6, snap_masked-scaffold12483-abinit-gene-0.3, snap_masked-scaffold14395-abinit-gene-0.3, snap_masked-scaffold14500-abinit-gene-0.6,
snap_masked-scaffold15783-abinit-gene-0.1, snap_masked-scaffold16339-abinit-gene-0.3, snap_masked-scaffold20510-abinit-gene-0.5, snap_masked-scaffold20841-abinit-gene-0.0, snap_masked-scaffold21379-abinit-gene-0.5, snap_masked-scaffold22008-abinit-gene-0.4, snap_masked-scaffold22934-abinit-gene-0.2, snap_masked-scaffold23271-abinit-gene-0.1, snap_masked-scaffold24322-abinit-gene-0.1, snap_masked-scaffold25394-abinit-gene-0.4, snap_masked-scaffold30185-abinit-gene-0.8, snap_masked-scaffold31061-abinit-gene-0.2, snap_masked-scaffold31471-abinit-gene-0.1, snap_masked-scaffold31522-abinit-gene-0.6, snap_masked-scaffold34484-abinit-gene-0.6, snap_masked-scaffold36134-abinit-gene-0.5, snap_masked-scaffold36251-abinit-gene-0.2, snap_masked-scaffold36395-abinit-gene-0.5, snap_masked-scaffold36664-abinit-gene-0.4, snap_masked-scaffold36678-abinit-gene-0.2, snap_masked-scaffold37550-abinit-gene-0.4, snap_masked-scaffold37786-abinit-gene-0.1, snap_masked-scaffold38216-abinit-gene-0.2, snap_masked-scaffold39397-abinit-gene-0.2, snap_masked-scaffold39435-abinit-gene-0.2,
snap_masked-scaffold39678-abinit-gene-0.1, snap_masked-scaffold39770-abinit-gene-0.5, snap_masked-scaffold40967-abinit-gene-0.3, snap_masked-scaffold41034-abinit-gene-0.3, snap_masked-scaffold41153-abinit-gene-0.1
